# Quorum sensing - Nitrospira defluvii
KEGG pathway nde02024
Organism: Nitrospira defluvii (Prokaryotes > Bacteria > Nitrospirota > Nitrospira)
Projected from a reference pathway through KEGG orthologs, so not all of it need apply to this organism.
Class: Cellular Processes > Cellular community - prokaryotes

Interactions and regulation (reference wiring, genes placed by orthology)
  NIDE2265 [glrK] activates NIDE2217 [glrR]/NIDE2267 [glrR] by phosphorylation.

Genes
  trpE (NIDE2040): Anthranilate synthase, component I [K01657; EC 4.1.3.27]
  trpG (NIDE2041): Anthranilate synthase, component II [K01658; EC 4.1.3.27]
  aroF (NIDE2969): Phospho-2-dehydro-3-deoxyheptonate aldolase, Tyr-sensitive [K01626; EC 2.5.1.54]
  yddE (NIDE2777): Uncharacterized isomerase [K06998; EC 5.3.3.17]
  NIDE2265: putative Sensor histidine kinase [K07711; EC 2.7.13.3]
  NIDE2217: Sigma-54 dependent transcriptional regulator [K07715]
  NIDE2267: Sigma-54 dependent DNA-binding response regulator [K07715]
  NIDE0264: putative Leu/Ile/Val-binding protein, periplasmic-binding component of ABC transport system [K01999]
  fadD (NIDE3105): Long-chain-fatty-acid--CoA ligase [K01897; EC 6.2.1.3]
  NIDE3128: putative 2-succinylbenzoate--CoA ligase [K01897; EC 6.2.1.3]
  NIDE2535: putative Transcriptional regulator, Crp/Fnr family [K10914]
  NIDE3649: putative cAMP receptor protein [K10914]
  ribD (NIDE1635): fused Diaminohydroxyphosphoribosylaminopyrimidine deaminase/5-amino-6-(5-phosphoribosylamino)uracil reductase [K11752; EC 3.5.4.26, 1.1.1.193]
  NIDE3240: putative Multidrug resistance outer membrane protein [K18139]
  ttgC (NIDE3473): RND efflux system, outer membrane factor lipoprotein [K18139]
  oprM (NIDE3491): RND efflux system, outer membrane factor lipoprotein [K18139]
  oxaA (NIDE0360): Inner-membrane protein insertion factor OxaA [K03217]
  secE (NIDE1298): Preprotein translocase, subunit SecE [K03073]
  secG (NIDE1104): Preprotein translocase, membrane subunit SecG [K03075]
  secY (NIDE1331): Preprotein translocase, membrane subunit SecY [K03076]
  yajC (NIDE3288): Preprotein translocase, subunit YajC [K03210]
  secA (NIDE0623): Preprotein translocase subunit SecA [K03070; EC 7.4.2.8]
  secA (NIDE2722): Protein translocase, subunit SecA [K03070; EC 7.4.2.8]
  ftsY (NIDE4087): Cell division protein ftsY homolog [K03110]
  ffh (NIDE3074): Signal recognition particle protein [K03106; EC 3.6.5.4]
  NIDE1763: Response regulator, CheY like [K02490]
